Pathway: RNA polymerase - Aliarcobacter thereius
KEGG pathway athr03020
Organism: Aliarcobacter thereius (Prokaryotes > Bacteria > Campylobacterota > Aliarcobacter)
The steps and any description are KEGG's general ones. This genome's genes are matched to them by orthology.
Class: Genetic Information Processing > Transcription

Genes:
* rpoB (ATH_1542): DNA-directed RNA polymerase, beta subunit [K03043; EC 2.7.7.6]
* rpoC (ATH_1541): DNA-directed RNA polymerase, beta' subunit [K03046; EC 2.7.7.6]
* rpoA (ATH_0677): DNA-directed RNA polymerase, alpha subunit [K03040; EC 2.7.7.6]
* rpoZ (ATH_0747): DNA-directed RNA polymerase, omega subunit [K03060; EC 2.7.7.6]
